MapMan bin: Photosynthesis > photophosphorylation > linear electron flow > ferredoxin electron carrier activities > NADP-reduction-targeted ferredoxin (Fd)
Species: Fragaria vesca
Database: MapMan bin assignment (PLAZA 5.0)
Identifier: 1.1.5.1.1
Parent bin: Photosynthesis > photophosphorylation > linear electron flow > ferredoxin electron carrier activities

Genes assigned to this bin (3):
- FvH4_2g09491
- FvH4_3g24910
- FvH4_5g28820
